NAD/NADH phosphorylation and dephosphorylation

Organism: Helianthus annuus
Source: SunflowerCyc enzyme list, placed on PMN pathways by enzyme name (computationally predicted pathway/genome database)

Identifier: PWY-5083
Pathway class: NAD Metabolism
Linked pathways: NAD+ -> NAD de novo biosynthesis I (from aspartate)
Evidence in the reference record: computational

Summary (from the reference record of this pathway):
General Background The pyridine nucleotides coenzymes NAD and NADP are omnipresent in all living organisms and are involved in a vast amount of reactions with an enormous variety of corresponding enzymes (>17% of all classified enzymes). The majority of these enzymes exhibit absolute stereospecificity, and use the coenzymes as acceptors for a hydride ion (H-) or an equivalent thereof originating from the reaction substrate. In most cases there is a specific interaction between the enzyme and the coenzyme, causing a change in the coenzyme stereochemistry. Based on this fact the pyridine nucleotide coenzymes are sometimes referred to as "cosubstrates" [PMID 3157549]. The dynamics and regulative aspects of both phosphorylation and desphosphorylation of NAD and NADH are not well understood. Whereas the importance of e.g. NAD(H) and NADP(H) is obvious through their close involvement in energy metabolism and reductive biosynthesis, their interconversion and the role of some of the participating enzymes requires further research. About This Pathway NAD kinases are found in all organisms indicating a crucial role for this enzyme. The enzymes have been discussed in the context of maintaining a physiological balance of reactive oxygen species (ROS) generated in mitochondria [PMID 15247403], where significant changes in the NADP+/NAD+ ratio arte observed upon oxidative stress [PMID 11337409]. On the other side a novel NADH kinase has been identified in Arabidopsis which is not associated with mitochondria and related metabolic processes. This NADH kinase has been discussed in connection with an increased metabolic flexibility of nicotinamide metabolism by uncoupling NADP+ synthesis from the redox status of the corresponding pool. However, further research is required to precisely describe its physiological role in the cell [PMID 15347288]. The interconversion of NAD+ to NAD(H) can be performed by two enzymes that are included in this pathway, the NAD(P) transhydrogenase (E.C. 1.6.1.1) where another pyridine nucleotide redox carrier is the acceptor of the hydride ion [PMID 10548498], and the NADH-ubiquinone oxidoreductase (E.C. 1.6.5.3), (also referred to as complex I), which couples oxidation of NAD(H) to the reduction of ubiquinone (and vice versa) [PMID 12837548]. The hydrolysis of NADP and NADPH in plants is carried out by corresponding phosphatases in dependence on the plant developmental stages and metabolic requirements. The NADP phosphatase activity correlates with the dormancy state of Avena sativa caryopses being involved in the maintenance of steady ratios of NADP and NADPH during seed imbibition, in spite of likewise increased NAD kinase activities [PMID 10944152]. While all of the processes and reactions mentioned so far are universal, the last two enzymes in this pathway have been described only in certain eukaryotic organisms. NADH kinase has been described only in green plants and several yeast species [PMID 15347288, 642063, 642066], and NADPH phosphatase was described only in Zea mays [PMID 16658848].

Steps:
1. NAD+ + NADPH <=> NADH + NADP+ (EC 1.6.1.2, 1.6.1.1, 1.6.1.3; PYRNUTRANSHYDROGEN-RXN)
   no enzyme is linked to this step in the database
   follows step 3
2. NAD+ + ATP => H+ + NADP+ + ADP (EC 2.7.1, 2.7.1.23; NAD-KIN-RXN)
   enzyme: NAD kinase, encoded by HanXRQChr09g0260671, HanXRQChr13g0389731, HanXRQChr14g0432931, HanXRQChr14g0439341, HanXRQChr01g0023921, HanXRQChr11g0343641, HanXRQChr11g0326051
   follows step 3
3. NADP+ + H2O => NAD+ + phosphate (EC 3.1.3.108; RXN-5822; location: periplasm (sensu Gram-negative Bacteria), cytosol)
   no enzyme is linked to this step in the database
   follows step 1
4. 4 H+ [out] + NAD+ [in] + a ubiquinol <=> 5 H+ [in] + NADH [in] + a ubiquinone (EC 7.1.1.2; NADH-DEHYDROG-A-RXN; location: inner membrane (sensu Gram-negative Bacteria))
   enzyme: NADH:ubiquinone oxidoreductase (H+-transporting), encoded by HanXRQChr10g0317951, HanXRQChr10g0294281, HanXRQChr10g0284481, HanXRQChr16g0517341, HanXRQChr16g0501531, HanXRQChr16g0507141, HanXRQChr16g0505671, HanXRQChr16g0530791, HanXRQChr16g0498051, HanXRQChr16g0504421, HanXRQChr16g0530641, HanXRQChr07g0188931, HanXRQChr07g0188981, HanXRQChr04g0118141, HanXRQChr07g0191741, HanXRQChr07g0194051, HanXRQChr07g0204721, HanXRQChr07g0194481, HanXRQChr07g0194901, HanXRQChr07g0188941, HanXRQChr07g0189011, HanXRQChr07g0201001, HanXRQChr04g0109051, HanXRQChr04g0109061, HanXRQChr04g0127411, HanXRQChr00c0349g0574001, HanXRQChr09g0243341, HanXRQChr09g0243241, HanXRQChr09g0246681, HanXRQChr09g0255191, HanXRQChr09g0249681, HanXRQChr09g0258481, HanXRQChr09g0269011, HanXRQChr09g0256301, HanXRQChr09g0258501, HanXRQChr09g0258491, HanXRQChr09g0266971, HanXRQChr09g0237761, HanXRQChr09g0258521, HanXRQChr09g0263651, HanXRQChr09g0260851, HanXRQChr00c0504g0575311, HanXRQChr09g0257861, HanXRQChr05g0150471, HanXRQChr05g0152491, HanXRQChr05g0138851, HanXRQChr05g0152351, HanXRQChr05g0138841, HanXRQChr05g0152721, HanXRQChr05g0152431, HanXRQChr05g0138821, HanXRQChr05g0138831, HanXRQChr05g0138811, HanXRQChr13g0388231, HanXRQChr13g0413691, HanXRQChr13g0413911, HanXRQChr13g0416581, HanXRQChr13g0413841, HanXRQChr13g0386751, HanXRQChr13g0418941, HanXRQChr13g0397481, HanXRQChr13g0399651, HanXRQChr13g0413721, HanXRQChr13g0413871, HanXRQChr13g0391011, HanXRQChr00c0434g0574661, HanXRQChr00c0894g0577811, HanXRQChr13g0410711, HanXRQChr13g0413761, HanXRQChr00c0289g0573121, HanXRQChr00c0289g0573131, HanXRQChr00c0289g0573141, HanXRQChr00c0289g0573151, HanXRQChr00c0336g0573671, HanXRQChr00c0336g0573681, HanXRQChr00c0336g0573691, HanXRQChr00c0703g0576921, HanXRQChr00c0703g0576931, HanXRQChr00c0703g0576941, HanXRQChr00c0703g0576951, HanXRQChr12g0370991, HanXRQChr12g0373881, HanXRQChr12g0367961, HanXRQChr12g0366921, HanXRQChr12g0383551, HanXRQChr12g0358671, HanXRQChr12g0381881, HanXRQChr12g0365891, HanXRQChr12g0369921, HanXRQChr12g0368271, HanXRQChr12g0363541, HanXRQMTg0579461, HanXRQMTg0579581, HanXRQMTg0579651, HanXRQChr00c0264g0572831, HanXRQChr00c0264g0572891, HanXRQChr00c0345g0573911, HanXRQChr14g0439061, HanXRQMTg0579061, HanXRQMTg0579071, HanXRQMTg0579141, HanXRQMTg0579201, HanXRQMTg0579311, HanXRQMTg0579361, HanXRQMTg0579441, HanXRQMTg0579471, HanXRQMTg0579641, HanXRQChr14g0434271, HanXRQChr14g0434361, HanXRQChr14g0434371, HanXRQChr14g0444641, HanXRQChr14g0454411, HanXRQChr00c0454g0574901, HanXRQChr00c0496g0575221, HanXRQChr00c0554g0575661, HanXRQChr00c0702g0576861, HanXRQChr00c0747g0577151, HanXRQChr00c0759g0577221, HanXRQChr01g0020051, HanXRQChr01g0020151, HanXRQChr01g0020401, HanXRQChr01g0000261, HanXRQChr01g0008351, HanXRQChr01g0003461, HanXRQChr01g0014941, HanXRQChr01g0013411, HanXRQChr01g0020061, HanXRQChr01g0000271, HanXRQChr01g0000251, HanXRQChr01g0006871, HanXRQChr01g0020071, HanXRQChr01g0029681, HanXRQChr17g0538761, HanXRQChr17g0557761, HanXRQChr17g0567651, HanXRQChr17g0569711, HanXRQChr17g0559491, HanXRQChr17g0557771, HanXRQChr17g0564261, HanXRQChr17g0569661, HanXRQChr17g0569721, HanXRQChr17g0557741, HanXRQChr17g0569751, HanXRQChr17g0569761, HanXRQCPg0579981, HanXRQCPg0580271, HanXRQCPg0580331, HanXRQCPg0580341, HanXRQCPg0580351, HanXRQCPg0580451, HanXRQChr00c0718g0576981, HanXRQChr17g0542241, HanXRQChr06g0173941, HanXRQChr06g0183001, HanXRQChr06g0170501, HanXRQChr00c0196g0572481, HanXRQChr00c0379g0574301, HanXRQChr00c0585g0576201, HanXRQChr03g0064311, HanXRQChr03g0073091, HanXRQChr03g0079051, HanXRQChr03g0076461, HanXRQChr03g0064531, HanXRQChr00c0055g0571461, HanXRQChr00c0055g0571471, HanXRQChr00c0328g0573601, HanXRQChr00c0328g0573611, HanXRQChr00c0328g0573621, HanXRQChr00c0386g0574421, HanXRQChr00c0788g0577381, HanXRQChr15g0465421, HanXRQChr15g0494181, HanXRQChr15g0464661, HanXRQChr15g0494981, HanXRQChr15g0465431, HanXRQChr15g0482281, HanXRQChr15g0465541, HanXRQChr15g0484761, HanXRQChr15g0489701, HanXRQChr15g0486841, HanXRQChr15g0488691, HanXRQChr15g0494991, HanXRQChr15g0467021, HanXRQChr15g0465461, HanXRQChr15g0465471, HanXRQChr15g0475281, HanXRQChr15g0486481, HanXRQChr02g0038001, HanXRQChr02g0049481, HanXRQChr02g0059721, HanXRQChr02g0037971, HanXRQChr02g0044941, HanXRQChr02g0041511, HanXRQChr02g0059741, HanXRQChr02g0059781, HanXRQChr02g0054851, HanXRQChr02g0045121, HanXRQChr02g0059711, HanXRQChr02g0059731, HanXRQChr00c0234g0572741, HanXRQChr00c0533g0575531, HanXRQChr00c0634g0576581, HanXRQChr02g0035261, HanXRQChr02g0059631, HanXRQChr11g0323761, HanXRQChr11g0327851, HanXRQChr11g0321181, HanXRQChr11g0324151, HanXRQChr11g0333791, HanXRQChr11g0326771, HanXRQChr11g0341771, HanXRQChr11g0323111, HanXRQChr11g0348981, HanXRQChr11g0323741, HanXRQChr11g0327111, HanXRQChr00c0451g0574811, HanXRQChr00c0690g0576761, HanXRQChr08g0211971, HanXRQChr08g0210311, HanXRQChr08g0230001, HanXRQChr08g0223921, HanXRQChr08g0211981, HanXRQChr08g0227771, HanXRQChr08g0211961, HanXRQChr08g0226081, HanXRQChr08g0212281, HanXRQChr08g0213481, HanXRQChr00c0572g0575991, HanXRQChr00c0572g0576001, HanXRQChr08g0212841, HanXRQChr08g0236031, HanXRQChr08g0236071, HanXRQChr10g0297221, HanXRQChr10g0304961, HanXRQChr10g0300281, HanXRQChr10g0305101, HanXRQChr10g0283501, HanXRQChr10g0289221, HanXRQChr10g0289681, HanXRQChr10g0297171, HanXRQChr10g0297201
   enzyme: NADH:ubiquinone oxidoreductase, encoded by HanXRQChr16g0517761, HanXRQChr05g0159621, HanXRQChr13g0420111, HanXRQChr13g0401391, HanXRQChr12g0375501, HanXRQChr01g0010741, HanXRQChr01g0005071, HanXRQChr01g0005061, HanXRQChr01g0017771, HanXRQChr17g0542181, HanXRQChr17g0542191, HanXRQChr06g0171011, HanXRQChr11g0337511, HanXRQChr08g0214031
5. NADH + ATP => H+ + NADPH + ADP (EC 2.7.1, 2.7.1.86; NADH-KINASE-RXN)
   no enzyme is linked to this step in the database
   follows step 6
6. NADPH + H2O => NADH + phosphate (EC 3.1.3; RXN-7703)
   no enzyme is linked to this step in the database
   follows step 4

Genes (262): HanXRQChr09g0260671, HanXRQChr13g0389731, HanXRQChr14g0432931, HanXRQChr14g0439341, HanXRQChr01g0023921, HanXRQChr11g0343641, HanXRQChr11g0326051, HanXRQChr10g0317951, HanXRQChr10g0294281, HanXRQChr10g0284481, HanXRQChr16g0517341, HanXRQChr16g0501531, HanXRQChr16g0507141, HanXRQChr16g0505671, HanXRQChr16g0530791, HanXRQChr16g0498051, HanXRQChr16g0504421, HanXRQChr16g0517761, HanXRQChr16g0530641, HanXRQChr07g0188931, HanXRQChr07g0188981, HanXRQChr04g0118141, HanXRQChr07g0191741, HanXRQChr07g0194051, HanXRQChr07g0204721, HanXRQChr07g0194481, HanXRQChr07g0194901, HanXRQChr07g0188941, HanXRQChr07g0189011, HanXRQChr07g0201001, HanXRQChr04g0109051, HanXRQChr04g0109061, HanXRQChr04g0127411, HanXRQChr00c0349g0574001, HanXRQChr09g0243341, HanXRQChr09g0243241, HanXRQChr09g0246681, HanXRQChr09g0255191, HanXRQChr09g0249681, HanXRQChr09g0258481, HanXRQChr09g0269011, HanXRQChr09g0256301, HanXRQChr09g0258501, HanXRQChr09g0258491, HanXRQChr09g0266971, HanXRQChr09g0237761, HanXRQChr09g0258521, HanXRQChr09g0263651, HanXRQChr09g0260851, HanXRQChr00c0504g0575311, HanXRQChr09g0257861, HanXRQChr05g0150471, HanXRQChr05g0152491, HanXRQChr05g0138851, HanXRQChr05g0152351, HanXRQChr05g0138841, HanXRQChr05g0152721, HanXRQChr05g0159621, HanXRQChr05g0152431, HanXRQChr05g0138821, HanXRQChr05g0138831, HanXRQChr05g0138811, HanXRQChr13g0388231, HanXRQChr13g0413691, HanXRQChr13g0413911, HanXRQChr13g0416581, HanXRQChr13g0413841, HanXRQChr13g0420111, HanXRQChr13g0386751, HanXRQChr13g0418941, HanXRQChr13g0397481, HanXRQChr13g0399651, HanXRQChr13g0413721, HanXRQChr13g0413871, HanXRQChr13g0391011, HanXRQChr13g0401391, HanXRQChr00c0434g0574661, HanXRQChr00c0894g0577811, HanXRQChr13g0410711, HanXRQChr13g0413761, HanXRQChr00c0289g0573121, HanXRQChr00c0289g0573131, HanXRQChr00c0289g0573141, HanXRQChr00c0289g0573151, HanXRQChr00c0336g0573671, HanXRQChr00c0336g0573681, HanXRQChr00c0336g0573691, HanXRQChr00c0703g0576921, HanXRQChr00c0703g0576931, HanXRQChr00c0703g0576941, HanXRQChr00c0703g0576951, HanXRQChr12g0370991, HanXRQChr12g0373881, HanXRQChr12g0367961, HanXRQChr12g0366921, HanXRQChr12g0383551, HanXRQChr12g0358671, HanXRQChr12g0381881, HanXRQChr12g0365891, HanXRQChr12g0369921, HanXRQChr12g0368271, HanXRQChr12g0363541, HanXRQChr12g0375501, HanXRQMTg0579461, HanXRQMTg0579581, HanXRQMTg0579651, HanXRQChr00c0264g0572831, HanXRQChr00c0264g0572891, HanXRQChr00c0345g0573911, HanXRQChr14g0439061, HanXRQMTg0579061, HanXRQMTg0579071, HanXRQMTg0579141, HanXRQMTg0579201, HanXRQMTg0579311, HanXRQMTg0579361, HanXRQMTg0579441, HanXRQMTg0579471, HanXRQMTg0579641, HanXRQChr14g0434271, HanXRQChr14g0434361, HanXRQChr14g0434371, HanXRQChr14g0444641, HanXRQChr14g0454411, HanXRQChr00c0454g0574901, HanXRQChr00c0496g0575221, HanXRQChr00c0554g0575661, HanXRQChr00c0702g0576861, HanXRQChr00c0747g0577151, HanXRQChr00c0759g0577221, HanXRQChr01g0010741, HanXRQChr01g0020051, HanXRQChr01g0020151, HanXRQChr01g0005071, HanXRQChr01g0020401, HanXRQChr01g0000261, HanXRQChr01g0005061, HanXRQChr01g0008351, HanXRQChr01g0003461, HanXRQChr01g0014941, HanXRQChr01g0013411, HanXRQChr01g0017771, HanXRQChr01g0020061, HanXRQChr01g0000271, HanXRQChr01g0000251, HanXRQChr01g0006871, HanXRQChr01g0020071, HanXRQChr01g0029681, HanXRQChr17g0538761, HanXRQChr17g0557761, HanXRQChr17g0542181, HanXRQChr17g0567651, HanXRQChr17g0569711, HanXRQChr17g0559491, HanXRQChr17g0557771, HanXRQChr17g0564261, HanXRQChr17g0569661, HanXRQChr17g0569721, HanXRQChr17g0557741, HanXRQChr17g0569751, HanXRQChr17g0569761, HanXRQChr17g0542191, HanXRQCPg0579981, HanXRQCPg0580271, HanXRQCPg0580331, HanXRQCPg0580341, HanXRQCPg0580351, HanXRQCPg0580451, HanXRQChr00c0718g0576981, HanXRQChr17g0542241, HanXRQChr06g0173941, HanXRQChr06g0183001, HanXRQChr06g0170501, HanXRQChr06g0171011, HanXRQChr00c0196g0572481, HanXRQChr00c0379g0574301, HanXRQChr00c0585g0576201, HanXRQChr03g0064311, HanXRQChr03g0073091, HanXRQChr03g0079051, HanXRQChr03g0076461, HanXRQChr03g0064531, HanXRQChr00c0055g0571461, HanXRQChr00c0055g0571471, HanXRQChr00c0328g0573601, HanXRQChr00c0328g0573611, HanXRQChr00c0328g0573621, HanXRQChr00c0386g0574421, HanXRQChr00c0788g0577381, HanXRQChr15g0465421, HanXRQChr15g0494181, HanXRQChr15g0464661, HanXRQChr15g0494981, HanXRQChr15g0465431, HanXRQChr15g0482281, HanXRQChr15g0465541, HanXRQChr15g0484761, HanXRQChr15g0489701, HanXRQChr15g0486841, HanXRQChr15g0488691, HanXRQChr15g0494991, HanXRQChr15g0467021, HanXRQChr15g0465461, HanXRQChr15g0465471, HanXRQChr15g0475281, HanXRQChr15g0486481, HanXRQChr02g0038001, HanXRQChr02g0049481, HanXRQChr02g0059721, HanXRQChr02g0037971, HanXRQChr02g0044941, HanXRQChr02g0041511, HanXRQChr02g0059741, HanXRQChr02g0059781, HanXRQChr02g0054851, HanXRQChr02g0045121, HanXRQChr02g0059711, HanXRQChr02g0059731, HanXRQChr00c0234g0572741, HanXRQChr00c0533g0575531, HanXRQChr00c0634g0576581, HanXRQChr02g0035261, HanXRQChr02g0059631, HanXRQChr11g0323761, HanXRQChr11g0327851, HanXRQChr11g0321181, HanXRQChr11g0324151, HanXRQChr11g0333791, HanXRQChr11g0326771, HanXRQChr11g0341771, HanXRQChr11g0323111, HanXRQChr11g0337511, HanXRQChr11g0348981, HanXRQChr11g0323741, HanXRQChr11g0327111, HanXRQChr00c0451g0574811, HanXRQChr00c0690g0576761, HanXRQChr08g0211971, HanXRQChr08g0210311, HanXRQChr08g0230001, HanXRQChr08g0223921, HanXRQChr08g0211981, HanXRQChr08g0227771, HanXRQChr08g0211961, HanXRQChr08g0226081, HanXRQChr08g0212281, HanXRQChr08g0213481, HanXRQChr00c0572g0575991, HanXRQChr00c0572g0576001, HanXRQChr08g0212841, HanXRQChr08g0214031, HanXRQChr08g0236031, HanXRQChr08g0236071, HanXRQChr10g0297221, HanXRQChr10g0304961, HanXRQChr10g0300281, HanXRQChr10g0305101, HanXRQChr10g0283501, HanXRQChr10g0289221, HanXRQChr10g0289681, HanXRQChr10g0297171, HanXRQChr10g0297201
